Gluconeogenesis in Acetobacter vaccinii

Class: Carbohydrate biosynthesis. Proteins placed by automatic annotation (unreviewed entries).

Member: triose-phosphate isomerase (EC 5.3.1.1). Genes: tpiA (FLP30_11745, A0A5C1YQK7)
  D-glyceraldehyde 3-phosphate = dihydroxyacetone phosphate [RHEA:18585]
